fatty acid beta-oxidation II (peroxisome) in Mycobacterium paraffinicum
Subsystem of 53378.3 (emmamglass/ProbioticsAndWomensHealth), a genome-scale metabolic model of Mycobacterium paraffinicum. It holds 3 reactions and 66 genes.
The model file names no subsystems; reactions are grouped by the subsystem or pathway that their identifiers have in BiGG, VMH, KEGG or MetaCyc, so a group may be only a fragment of its pathway.
Identifiers like vil:CFK37_07720 are KEGG genes, often of other species, which seem to stand in for this genome's matching genes.

1. Acyl-Coa Oxidase, EC 1.3.3.6
   O2 + Hexanoyl-CoA -> H2O2 + (2E)-Hexenoyl-CoA  (cytosol)
   Genes: vil:CFK37_07720 or svc:STVA_39160 or rpe:RPE_3823 or mpa:MAP_3196 or mav:MAV_2553 or fre:Franean1_4497 or rha:RHA1_ro10306 or psey:GU243_03785 or mav:MAV_2078 or gor:KTR9_2786 or ptb:DER53_04220 or mavi:RC58_01110 or ctc:CTC_01387 or myo:OEM_p100200 or reh:H16_B0721 or mchi:AN480_05965 or bsol:FSW04_07030 or psee:FRP1_20730 or reh:H16_B0752 or bxe:Bxe_C0702 or mmal:CKJ54_00695 or reh:H16_B0722 or rpa:RPA4798 or mit:OCO_00320 or rin:ACS15_4403 or rpt:Rpal_1908 or mhad:B586_16330 or dalk:DSCA_33670 or rpa:RPA1709 or reu:Reut_B3835 or cdo:CDOO_09020 or rpc:RPC_2197 or rme:Rmet_4575 or mit:OCO_13880 or mav:MAV_2593 or paut:Pdca_33090 or adt:APT56_12170 or rpd:RPD_4007 or gps:C427_1949 or sand:H3309_14440 or rpa:RPA1708 or mshg:MSG_00313 or mjl:Mjls_0202 or mav:MAV_2561 or rme:Rmet_0845 or rca:Rcas_1889 or mxe:MYXE_02930 or mfj:MFLOJ_30840 or bmb:BruAb1_1314 or mpa:MAP_3122 or mtuc:J113_21320 or mmi:MMAR_3982 or fal:FRAAL2621 or err:DVR09_05375 or mit:OCO_13430 or mchi:AN480_01155 or bot:CIT37_18745 or mav:MAV_1877 or eke:EK0264_09235 or cuh:BJN34_31060 or brk:CWS35_35550 or sje:AAV35_002160 or rpa:RPA1710 or mit:OCO_07720 or boz:DBV39_08730 or rbm:TEF_15525

2. Acyl-Coa Oxidase, EC 1.3.3.6
   O2 + Myristoyl-CoA -> H2O2 + (2E)-Tetradecenoyl-CoA  (cytosol)
   Genes: rpe:RPE_3823 or mpa:MAP_3196 or mav:MAV_2553 or fre:Franean1_4497 or rha:RHA1_ro10306 or psey:GU243_03785 or mav:MAV_2078 or gor:KTR9_2786 or mavi:RC58_01110 or myo:OEM_p100200 or reh:H16_B0721 or mchi:AN480_05965 or bsol:FSW04_07030 or psee:FRP1_20730 or bxe:Bxe_C0702 or mmal:CKJ54_00695 or reh:H16_B0722 or rpa:RPA4798 or mit:OCO_00320 or rin:ACS15_4403 or rpt:Rpal_1908 or mhad:B586_16330 or rpa:RPA1709 or reu:Reut_B3835 or cdo:CDOO_09020 or rpc:RPC_2197 or rme:Rmet_4575 or mit:OCO_13880 or mav:MAV_2593 or paut:Pdca_33090 or adt:APT56_12170 or rpd:RPD_4007 or sand:H3309_14440 or rpa:RPA1708 or mshg:MSG_00313 or mjl:Mjls_0202 or mav:MAV_2561 or rme:Rmet_0845 or rca:Rcas_1889 or mxe:MYXE_02930 or mfj:MFLOJ_30840 or mpa:MAP_3122 or mtuc:J113_21320 or mmi:MMAR_3982 or fal:FRAAL2621 or err:DVR09_05375 or mit:OCO_13430 or mchi:AN480_01155 or bot:CIT37_18745 or mav:MAV_1877 or eke:EK0264_09235 or cuh:BJN34_31060 or brk:CWS35_35550 or rpa:RPA1710 or mit:OCO_07720 or boz:DBV39_08730 or rbm:TEF_15525

3. Acyl-Coa Oxidase, EC 1.3.3.6
   O2 + Palmitoyl-CoA -> H2O2 + (2E)-Hexadecenoyl-CoA  (cytosol)
   Genes: rpe:RPE_3823 or mpa:MAP_3196 or mav:MAV_2553 or fre:Franean1_4497 or rha:RHA1_ro10306 or psey:GU243_03785 or mav:MAV_2078 or gor:KTR9_2786 or mavi:RC58_01110 or myo:OEM_p100200 or reh:H16_B0721 or mchi:AN480_05965 or bsol:FSW04_07030 or psee:FRP1_20730 or bxe:Bxe_C0702 or mmal:CKJ54_00695 or reh:H16_B0722 or rpa:RPA4798 or mit:OCO_00320 or rin:ACS15_4403 or rpt:Rpal_1908 or mhad:B586_16330 or rpa:RPA1709 or reu:Reut_B3835 or cdo:CDOO_09020 or rpc:RPC_2197 or rme:Rmet_4575 or mit:OCO_13880 or mav:MAV_2593 or paut:Pdca_33090 or adt:APT56_12170 or rpd:RPD_4007 or sand:H3309_14440 or rpa:RPA1708 or mshg:MSG_00313 or mjl:Mjls_0202 or mav:MAV_2561 or rme:Rmet_0845 or rca:Rcas_1889 or mxe:MYXE_02930 or mfj:MFLOJ_30840 or mpa:MAP_3122 or mtuc:J113_21320 or mmi:MMAR_3982 or fal:FRAAL2621 or err:DVR09_05375 or mit:OCO_13430 or mchi:AN480_01155 or bot:CIT37_18745 or mav:MAV_1877 or eke:EK0264_09235 or cuh:BJN34_31060 or brk:CWS35_35550 or rpa:RPA1710 or mit:OCO_07720 or boz:DBV39_08730 or rbm:TEF_15525

Genes: vil:CFK37_07720, svc:STVA_39160, rpe:RPE_3823, mpa:MAP_3196, mav:MAV_2553, fre:Franean1_4497, rha:RHA1_ro10306, psey:GU243_03785, mav:MAV_2078, gor:KTR9_2786, ptb:DER53_04220, mavi:RC58_01110, ctc:CTC_01387, myo:OEM_p100200, reh:H16_B0721, mchi:AN480_05965, bsol:FSW04_07030, psee:FRP1_20730, reh:H16_B0752, bxe:Bxe_C0702, mmal:CKJ54_00695, reh:H16_B0722, rpa:RPA4798, mit:OCO_00320, rin:ACS15_4403, rpt:Rpal_1908, mhad:B586_16330, dalk:DSCA_33670, rpa:RPA1709, reu:Reut_B3835, cdo:CDOO_09020, rpc:RPC_2197, rme:Rmet_4575, mit:OCO_13880, mav:MAV_2593, paut:Pdca_33090, adt:APT56_12170, rpd:RPD_4007, gps:C427_1949, sand:H3309_14440, rpa:RPA1708, mshg:MSG_00313, mjl:Mjls_0202, mav:MAV_2561, rme:Rmet_0845, rca:Rcas_1889, mxe:MYXE_02930, mfj:MFLOJ_30840, bmb:BruAb1_1314, mpa:MAP_3122, mtuc:J113_21320, mmi:MMAR_3982, fal:FRAAL2621, err:DVR09_05375, mit:OCO_13430, mchi:AN480_01155, bot:CIT37_18745, mav:MAV_1877, eke:EK0264_09235, cuh:BJN34_31060, brk:CWS35_35550, sje:AAV35_002160, rpa:RPA1710, mit:OCO_07720, boz:DBV39_08730, rbm:TEF_15525